Organism: Capsella grandiflora
Source: CgrandifloraCyc enzyme list, placed on PMN pathways by enzyme name (computationally predicted pathway/genome database)

Steps:
1. β-D-fructofuranose 6-phosphate <=> α-D-glucose 6-phosphate (EC 5.3.1.9)
   enzyme: glucose-6-phosphate isomerase, encoded by Cagra.2197s0045, Cagra.0503s0001
2. D-glucopyranose 6-phosphate <=> α-D-glucopyranose 1-phosphate (EC 5.4.2.2)
   enzyme: phosphoglucomutase, encoded by Cagra.0277s0025, Cagra.0147s0063, Cagra.0147s0073, Cagra.0605s0091, Cagra.6170s0023
3. H+ + α-D-glucopyranose 1-phosphate + ATP => ADP-α-D-glucose + diphosphate (EC 2.7.7.27)
   enzyme: glucose-1-phosphate adenylyltransferase, encoded by Cagra.12326s0002, Cagra.4243s0006, Cagra.2374s0016, Cagra.1671s0189, Cagra.1822s0088, Cagra.7793s0001
4. ADP-α-D-glucose + a (1→4)-α-D-glucan => ADP + a (1→4)-α-D-glucan (EC 2.4.1.21)
   enzyme: glycogen synthase, encoded by Cagra.1390s0016, Cagra.0917s0017, Cagra.0568s0078, Cagra.1113s0004, Cagra.1595s0023
5. a (1→4)-α-D-glucan => a (1,6)-α-D-glucosyl-(1,4)-α-glucan (EC 2.4.1.18)
   enzyme: 1,4-alpha-glucan branching enzyme, encoded by Cagra.0228s0029, Cagra.0316s0022, Cagra.0154s0037
6. n (1,6)-α-D-glucosyl-(1,4)-α-glucan + n H2O => n maltooligosaccharide + n (1,6)-α-D-glucosyl-(1,4)-α-glucan (EC 3.2.1.68)
   enzyme: Isoamylase, encoded by Cagra.3432s0008, Cagra.2495s0030, Cagra.0897s0049
7. n (1,6)-α-D-glucosyl-(1,4)-α-glucan => n amylopectin (location: chloroplast stroma)
   no enzyme is linked to this step in the database
8. ADP-α-D-glucose + n (1→4)-α-D-glucan => ADP + n α-amylose (EC 2.4.1.242)
   no enzyme is linked to this step in the database
   follows step 4
9. n α-amylose => n amylopectin (EC 2.4.1.18)
   no enzyme is linked to this step in the database
10. n amylopectin + α-amylose => n starch
   no enzyme is linked to this step in the database
   follows step 8, 7

Genes (24): Cagra.2197s0045, Cagra.0503s0001, Cagra.0277s0025, Cagra.0147s0063, Cagra.0147s0073, Cagra.0605s0091, Cagra.6170s0023, Cagra.12326s0002, Cagra.4243s0006, Cagra.2374s0016, Cagra.1671s0189, Cagra.1822s0088, Cagra.7793s0001, Cagra.1390s0016, Cagra.0917s0017, Cagra.0568s0078, Cagra.1113s0004, Cagra.1595s0023, Cagra.0228s0029, Cagra.0316s0022, Cagra.0154s0037, Cagra.3432s0008, Cagra.2495s0030, Cagra.0897s0049

Pathway name: starch biosynthesis

Identifier: PWY-622
Pathway class: Glycogen and Starch Biosynthesis
Part of: superpathway of sucrose and starch metabolism I (non-photosynthetic tissue)
Linked pathways: 3-phospho-D-glycerate -> Calvin-Benson-Bassham cycle; β-D-fructofuranose 6-phosphate -> Calvin-Benson-Bassham cycle; starch -> starch degradation II
Expected taxonomic range: Rhodophyta; Cyanobacteriota; Viridiplantae
Evidence in the reference record: experimental
References: PMID 10929100, 18400487, 23393426, 18815382, 11208806, 21185717, 12239416

Summary (from the reference record of this pathway):
General Background Glycogen and starch, megadalton-sized glucose polymers, are the major reservoir of readily available energy and carbon compounds in most living organisms, ranging from archaea, eubacteria and yeasts, up to higher eukaryotes including plants and animals. Only parasites seem to lack enzymes for the metabolism of these compounds [PMID 12175798]. The linkages between the glucose units in glycogen are comprised of approximately 90% α-1,4 linkages, with the remainder being α-1,6 branch glucosyl linkages. The average chain length is about 12 to 14 glucose units. T he structure of starch in higher plants differs from that of glycogen in animals and bacteria in that amylopectin, a major component of starch, has a highly organized structure designated as tandem-cluster structure, in which the structural unit clusters are tandem-linked to form amylopectin molecules. The tandem-cluster structure of amylopectin is considered to be synthesized by concerted reactions catalyzed by three classes of enzymes, i.e. starch synthase, starch branching enzyme and starch debranching enzyme, each of which is composed of multiple isozymes having different contribution to the cluster structure. In contrast, it is generally accepted that glycogen can be synthesized by a single form of glycogen synthase and glycogen branching enzyme in animals and bacteria. Glycogen and starch synthases are classified in two large and distinct famillies: the mammalian and yeast enzymes utilize UDP-α-D-glucose as the glucosyl group donor (see glycogen biosynthesis), while bacterial and plant enzymes prefer ADP-α-D-glucose (see glycogen biosynthesis I (from ADP-D-Glucose) and starch biosynthesis). It has been reported that cyanobacteria synthesize glycogen while red algae produce floridean-starch with structure that is intermediate between starch and glycogen, and that green algae accumulate amylopectin-like polysaccharides. However, some cyanobacteria have distinct α-polyglucans (which were designated as semi-amylopectin), making them a transition point between glycogen and starch biosynthesis [PMID 15695453]. About This Pathway Starch is an α-glucan. Its counter part in animals is glycogen. There are two types of starch: amylose and amylopectin. Amylose contains up to several thousand α-glucosyl units linked almost exclusively in α(1->4) linkage with very few branches of α(1->6) linkage. Amylose accounts for 30% of starch. Amylopectin, on the other hand is a much more branched molecule and contains up to several million glucosyl residues. Amylopectin accounts for 70% of starch. Starch is synthesized in plastids, including chloroplasts in photosynthetic tissues and amyloplasts in non-photosynthetic tissues such as seeds, roots, and tubers. Starch synthesized in chloroplasts of photosynthetic tissues is degraded to hexoses during the dark period. The derived hexoses are exported to the cytosol and used in sucrose synthesis. But the majority of hexoses derived from starch degradation are converted to triose phosphate which is then transported to the cytosol for sucrose synthesis. Sucrose can be readily transported to non-photosynthetic tissues to support plant growth or for starch synthesis in amyloplasts. The starch biosynthesis pathway depicted here includes both chloroplast and amyloplast pathways. The starting point for chloroplast pathway is fructose-6-phosphate, a product of photosynthetic carbon fixation. The starting point for amyloplast pathway is glucose-1-phosphate, a product of sucrose degradation. Studies from potato, pea, and maize indicate that glucose-6-phosphate, in addition to glucose-1-phosphate, can be imported into the amyloplast and can serve as the starting point for starch biosynthesis [PMID 10929100].
